trehalose biosynthesis I

Organism: Chromochloris zofingiensis
Source: CzofingiensisCyc enzyme list, placed on PMN pathways by enzyme name (computationally predicted pathway/genome database)

Identifier: TRESYN-PWY
Synonyms: trehalose biosynthesis
Pathway class: Trehalose Biosynthesis
Linked pathways: α,α-trehalose -> trehalose degradation II (cytosolic)
Evidence in the reference record: experimental

Summary (from the reference record of this pathway):
General Information: α,α-trehalose is a disaccharide widespread among microorganisms and invertebrates [PMID 4377836], where it plays a role in stress protection, particularly with regard to desiccation, freezing, and heat stress [PMID 2256682, 9302019]. Until recently, it was thought that plants did not produce trehalose. However, using GC-MS and NMR analysis, trehalose was shown to be produced in Arabidopsis [PMID 11520870]. In fact, an Arabidopsis mutant with a T-DNA insertion disrupting AtTPS1 is embryo lethal, indicating that trehalose synthesis plays an essential role in plants [PMID 11851922]. The biosynthesis pathway is the same for all species and comprises two steps: the formation of α,α-trehalose 6-phosphate from glucose and glucose 6-phosphate by a trehalose-6-phosphate synthase (TPS) and the conversion of this compound into trehalose by a trehalose-phosphatase (TPP). In Arabidopsis, a large number of genes were shown to be structurally related to both TPSs and TPPs [PMID 11701378], however, only a handful have been shown so far to possess those activities [PMID 11520870].

Reaction steps:
1. UDP-α-D-glucose + D-glucopyranose 6-phosphate => α,α-trehalose 6-phosphate + UDP + H+ (EC 2.4.1.15; TREHALOSE6PSYN-RXN)
   enzyme: trehalose-6-phosphate synthase, encoded by Cz04g00140, Cz19g00210
2. α,α-trehalose 6-phosphate + H2O => α,α-trehalose + phosphate (EC 3.1.3.12; TREHALOSEPHOSPHA-RXN)
   enzyme: trehalose-6-phosphate phosphatase, encoded by Cz10g19100

Genes (3): Cz04g00140, Cz19g00210, Cz10g19100
